Anaplerotic Reactions in Thermomonospora curvata DSM 43183
Subsystem of EMBL GEMs Thermomonospora curvata DSM 43183, a genome-scale metabolic model of Thermomonospora curvata DSM 43183. It holds 7 reactions and 8 genes.
The model file names no subsystems; reactions are grouped by the subsystem or pathway that their identifiers have in BiGG, VMH, KEGG or MetaCyc, so a group may be only a fragment of its pathway.

1. Isocitrate lyase, EC 4.1.3.1
   Isocitrate → Glyoxylate + Succinate  (cytosol)
   Genes: WP_012852835.1

2. Malic enzyme (NAD), EC 1.1.1.39
   L-Malate + NAD+ → CO2 + NADH + Pyruvate  (cytosol)
   Genes: WP_012854001.1

3. Malic enzyme (NADP), EC 1.1.1.40
   L-Malate + NADP+ → CO2 + NADPH + Pyruvate  (cytosol)
   Genes: WP_012854001.1 or WP_012854197.1

4. Inorganic diphosphatase, EC 3.6.1.1
   H2O + Diphosphate → H+ + 2 Phosphate  (cytosol)
   Genes: WP_012851395.1 or WP_012851409.1 or WP_012854820.1

5. Inorganic triphosphatase, EC 3.6.1.25
   H2O + Inorganic triphosphate → H+ + Phosphate + Diphosphate  (cytosol)
   Genes: WP_012851409.1

6. Phosphoenolpyruvate carboxylase, EC 4.1.1.31
   CO2 + H2O + Phosphoenolpyruvate → H+ + Oxaloacetate + Phosphate  (cytosol)
   Genes: WP_012854440.1

7. Phosphoenolpyruvate carboxykinase, EC 4.1.1.49
   ATP + Oxaloacetate → ADP + CO2 + Phosphoenolpyruvate  (cytosol)
   Genes: WP_083790004.1

Genes: WP_012852835.1, WP_012854001.1, WP_012854197.1, WP_012851395.1, WP_012851409.1, WP_012854820.1, WP_012854440.1, WP_083790004.1